Arginine biosynthesis - Bifidobacterium thermophilum
KEGG pathway btp00220
Organism: Bifidobacterium thermophilum (Prokaryotes > Bacteria > Actinomycetota > Bifidobacterium)
Genes are placed on KEGG's reference pathway by orthology. The organism may not use every step.
Class: Metabolism > Amino acid metabolism

## Ornithine biosynthesis, glutamate => ornithine (module M00028, complete in this genome)
1) L-Glutamate => N-Acetyl-L-glutamate. Acetyl-CoA + L-Glutamate <=> CoA + N-Acetyl-L-glutamate (R00259, EC 2.3.1.1). Catalysed by glutamate N-acetyltransferase / amino-acid N-acetyltransferase: argJ (D805_1763); N-acetylglutamate synthase: D805_0523.
2) N-Acetyl-L-glutamate => N-Acetyl-L-glutamate 5-phosphate. ATP + N-Acetyl-L-glutamate <=> ADP + N-Acetyl-L-glutamate 5-phosphate (R02649, EC 2.7.2.8). Catalysed by acetylglutamate kinase: D805_1762.
3) N-Acetyl-L-glutamate 5-phosphate => N-Acetyl-L-glutamate 5-semialdehyde. N-Acetyl-L-glutamate 5-semialdehyde + Orthophosphate + NADP+ <=> N-Acetyl-L-glutamate 5-phosphate + NADPH + H+ (R03443, EC 1.2.1.38). Catalysed by N-acetyl-gamma-glutamyl-phosphate reductase: argC (D805_1764).
4) N-Acetyl-L-glutamate 5-semialdehyde => N-Acetylornithine. N-Acetylornithine + 2-Oxoglutarate <=> N-Acetyl-L-glutamate 5-semialdehyde + L-Glutamate (R02283, EC 2.6.1.11). Catalysed by acetylornithine/N-succinyldiaminopimelate aminotransferase: argD (D805_1761).
5) N-Acetylornithine <=> L-Ornithine. N-Acetylornithine + L-Glutamate <=> L-Ornithine + N-Acetyl-L-glutamate (R02282, EC 2.3.1.35). Catalysed by glutamate N-acetyltransferase / amino-acid N-acetyltransferase: argJ.

## Arginine biosynthesis, ornithine => arginine (module M00844, complete in this genome)
1) Carbamoyl phosphate + L-Ornithine => L-Citrulline. Carbamoyl phosphate + L-Ornithine <=> Orthophosphate + L-Citrulline (R01398, EC 2.1.3.3). Catalysed by ornithine carbamoyltransferase: D805_1760.
2) L-Citrulline + L-Aspartate => N-(L-Arginino)succinate. ATP + L-Citrulline + L-Aspartate <=> AMP + Diphosphate + N-(L-Arginino)succinate (R01954, EC 6.3.4.5). Catalysed by argininosuccinate synthase: D805_1757.
3) N-(L-Arginino)succinate => L-Arginine + Fumarate. N-(L-Arginino)succinate <=> Fumarate + L-Arginine (R01086, EC 4.3.2.1). Catalysed by argininosuccinate lyase: D805_1756.

## Ornithine-ammonia cycle (module M00978, partly present)
1) Ammonia => L-Glutamine. ATP + L-Glutamate + Ammonia <=> ADP + Orthophosphate + L-Glutamine (R00253, EC 6.3.1.2). Catalysed by glutamine synthetase: D805_1781, D805_0591.
2) L-Glutamine => Carbamoyl phosphate. 2 ATP + L-Glutamine + HCO3- + H2O <=> 2 ADP + Orthophosphate + L-Glutamate + Carbamoyl phosphate (R00575, EC 6.3.5.5). Catalysed by carbamoyl-phosphate synthase large subunit: D805_1166; carbamoyl-phosphate synthase small subunit: D805_1167.
3) Carbamoyl phosphate => L-Citrulline. Reaction R01398 (D805_1760), as in step 1 of module M00844.
4) L-Citrulline => N-(L-Arginino)succinate. Reaction R01954 (D805_1757), as in step 2 of module M00844.
5) N-(L-Arginino)succinate => L-Arginine. Reaction R01086 (D805_1756), as in step 3 of module M00844.
6) L-Arginine => CO2 + Ammonia. Reaction R13308. No gene is listed for this step.

## Further reactions
* L-Glutamate <=> Ammonia. L-Glutamate + NADP+ + H2O <=> 2-Oxoglutarate + Ammonia + NADPH + H+ (R00248, EC 1.4.1.4). Catalysed by glutamate dehydrogenase (NADP+): D805_0010.
* L-Glutamine => Ammonia. L-Glutamine + H2O <=> L-Glutamate + Ammonia (R00256, EC 6.3.5.5). Catalysed by carbamoyl-phosphate synthase large subunit: D805_1166; carbamoyl-phosphate synthase small subunit: D805_1167.
* 2-Oxoglutarate => L-Glutamate. L-Alanine + 2-Oxoglutarate <=> Pyruvate + L-Glutamate (R00258, EC 2.6.1.2). Catalysed by alanine-synthesizing transaminase: D805_1071.
* 2-Oxoglutarate => L-Glutamate. L-Aspartate + 2-Oxoglutarate <=> Oxaloacetate + L-Glutamate (R00355, EC 2.6.1.1). Catalysed by aspartate aminotransferase: D805_1529.

## Compounds on the reference map, across all species
CO2; Ammonia; L-Glutamate; 2-Oxoglutarate; L-Aspartate; L-Arginine; L-Glutamine; L-Ornithine; Urea; Fumarate; Carbamoyl phosphate; L-Citrulline; N-Acetylornithine; N-Acetyl-L-glutamate; Urea-1-carboxylate; N-Acetyl-L-glutamate 5-semialdehyde; N-(L-Arginino)succinate; N-Acetyl-L-glutamate 5-phosphate; N-Acetyl-L-citrulline; LysW-L-glutamate; LysW-L-glutamyl 5-phosphate; LysW-L-glutamate 5-semialdehyde; LysW-L-ornithine

## Modules complete in this genome
* Ornithine biosynthesis, glutamate => ornithine (M00028)
* Arginine biosynthesis, ornithine => arginine (M00844)

## Related pathways
* Citrate cycle (TCA cycle); Pyrimidine metabolism; Alanine, aspartate and glutamate metabolism; Arginine and proline metabolism; D-Amino acid metabolism; Nitrogen metabolism
